# SERPINB5
Organism: Homo sapiens
Evidence: text mining, prediction, high-throughput screens or automatic expansion of pathway diagrams; not curated as such by hand
Identifier: P36952
Protein name: Serpin B5

Text-mined or predicted regulation:
1. CREBZF (CREB/ATF bZIP transcription factor) induces transcription of SERPINB5 [ExTRI; PMID 17057734]
2. ESR1 (Estrogen receptor) induces transcription of SERPINB5 [ExTRI, GEREDB, RegNetwork, TRED, DoRothEA confidence D; PMID 15145521]
3. SNAI1 (Zinc finger protein SNAI1) induces transcription of SERPINB5 [ExTRI; PMID 22857708]
4. TBX6 (T-box transcription factor TBX6) induces transcription of SERPINB5 [ExTRI; PMID 22857708]
5. TP73 (Tumor protein p73) induces transcription of SERPINB5 [GEREDB; PMID 15578720]
6. Transcription factors without a cited paper, each regulates transcription of SERPINB5: BATF, BCL11A, CHD2, E2F6, EBF1, EGR1, EP300, IRF4, JUND, MEF2A, MEF2C, NFKB1, PAX5, POU2F2, RXRA, SIX5, SPI1, SRF, STAT3, TBP, TCF12, USF1, USF2, ZNF143 [ENCODE-distal]; CTCF, SOX2, STAT1, TAL1 [PAZAR, DoRothEA confidence D]; TFAP2C [ARACNe-GTEx, PAZAR, DoRothEA confidence D]; ZZZ3 [ReMap, DoRothEA confidence D]